MapMan bin: Solute transport > primary active transport > V-type ATPase complex
Species: Beta vulgaris
Database: MapMan bin assignment (PLAZA 5.0)
Identifier: 24.1.1
Parent bin: Solute transport > primary active transport
Child terms with annotated genes: Solute transport > primary active transport > V-type ATPase complex > membrane V0 subcomplex (9); Solute transport > primary active transport > V-type ATPase complex > peripheral V1 subcomplex (10); Solute transport > primary active transport > V-type ATPase complex > assembly factor (VMA21) (2)

Solute transport > primary active transport > V-type ATPase complex > membrane V0 subcomplex (9):
EL10Ac1g00443, EL10Ac1g00567, EL10Ac2g02561, EL10Ac2g02943, EL10Ac9g20750, EL10Ac9g21626, EL10Ac9g21677, EL10Ac9g22230, EL10As1g23116

Solute transport > primary active transport > V-type ATPase complex > peripheral V1 subcomplex (10):
EL10Ac1g00113, EL10Ac2g03529, EL10Ac3g05664, EL10Ac4g07960, EL10Ac4g10031, EL10Ac5g10467, EL10Ac5g11965, EL10Ac5g12866, EL10Ac7g17133, EL10Ac7g17969

Solute transport > primary active transport > V-type ATPase complex > assembly factor (VMA21) (2):
EL10Ac1g00803, EL10Ac9g21107
